Organism: Trochodendron aralioides
Source: MapMan bin assignment (PLAZA 5.0)

Amino acid transporter (7):
TAR375G0050, TAR375G0618, TAR375G0664, TAR375G0755, TAR375G1137, TAR381G1319, TAR623G1168

Cationic amino acid transporter (9):
TAR374G0256 TAR623G1660 TAR627G0337 TAR627G0689 TAR629G0639 TAR629G1208 TAR633G0353 TAR633G2816 TAR636G1926

Gamma-aminobutyric acid transporter (6):
TAR629G2701, TAR622G1018, TAR376G0975, TAR622G1182, TAR374G0193, TAR374G1316

MapMan bin: Solute transport > carrier-mediated transport > APC superfamily > APC family
Identifier: 24.2.3.5
Parent bin: Solute transport > carrier-mediated transport > APC superfamily
Child terms with annotated genes: Solute transport > carrier-mediated transport > APC superfamily > APC family > amino acid transporter (LAT) (7); Solute transport > carrier-mediated transport > APC superfamily > APC family > cationic amino acid transporter (CAT) (9); Solute transport > carrier-mediated transport > APC superfamily > APC family > gamma-aminobutyric acid transporter (GABP) (6)
